Lipoate biosynthesis in Elusimicrobiota bacterium

Genome GCA_023213235.1 (Other_Bacteria); 3 of 3 orthologous groups present.

- LipA, Lipoate synthase (COG0320; EC 2.8.1.8): M0D55_12040 (UPT72674.1, 301 aa)
  [[Fe-S] cluster scaffold protein carrying a second [4Fe-4S](2+) cluster] + N(6)-octanoyl-L-lysyl-[protein] + 2 oxidized [2Fe-2S]-[ferredoxin] + 2 S-adenosyl-L-methionine + 4 H(+) = [[Fe-S] cluster scaffold protein] + N(6)-[(R)-dihydrolipoyl]-L-lysyl-[protein] + 4 Fe(3+) + 2 hydrogen sulfide + 2 5'-deoxyadenosine + 2 L-methionine + 2 reduced [2Fe-2S]-[ferredoxin]
- LipB, Lipoate-protein ligase B (COG0321; EC 2.3.1.181): M0D55_12075 (UPT72679.1, 208 aa)
  octanoyl-[ACP] + L-lysyl-[protein] = N(6)-octanoyl-L-lysyl-[protein] + holo-[ACP] + H(+)
- LplA, Lipoate-protein ligase A (COG0095; EC 6.3.1.20): M0D55_04165 (UPT74913.1, 215 aa)
  L-lysyl-[lipoyl-carrier protein] + (R)-lipoate + ATP = N(6)-[(R)-lipoyl]-L-lysyl-[lipoyl-carrier protein] + AMP + diphosphate + H(+)
